Organism: Cohaesibacter marisflavi. Proteins placed by automatic annotation (unreviewed entries).

Sub-pathway: L-valine from pyruvate
Step 1 of 4: acetolactate synthase (EC 2.2.1.6). Genes: SAMN04488056_11082 (A0A1I5IYL1), SAMN04488056_11081 (A0A1I5IZV4)
  2 pyruvate + H(+) = (2S)-2-acetolactate + CO2 [RHEA:25249]
Step 2 of 4: ketol-acid reductoisomerase (NADP(+)) (EC 1.1.1.86); ketol-acid reductoisomerase [NAD(P)(+)] (EC 1.1.1.383). Genes: ilvC (SAMN04488056_11084, A0A1I5IYV5)
  (2R)-2,3-dihydroxy-3-methylbutanoate + NADP(+) = (2S)-2-acetolactate + NADPH + H(+) [RHEA:22068]
  (2R,3R)-2,3-dihydroxy-3-methylpentanoate + NADP(+) = (S)-2-ethyl-2-hydroxy-3-oxobutanoate + NADPH + H(+) [RHEA:13493]
Step 3 of 4: dihydroxy-acid dehydratase (EC 4.2.1.9). Genes: ilvD (SAMN04488056_107119, A0A1I5HT69)
  (2R,3R)-2,3-dihydroxy-3-methylpentanoate = (S)-3-methyl-2-oxopentanoate + H2O [RHEA:27694]
  (2R)-2,3-dihydroxy-3-methylbutanoate = 3-methyl-2-oxobutanoate + H2O [RHEA:24809]
Step 4 of 4: branched-chain-amino-acid transaminase (EC 2.6.1.42). Genes: ilvE (SAMN04488056_106195, A0A1I5HES0)
  L-leucine + 2-oxoglutarate = 4-methyl-2-oxopentanoate + L-glutamate [RHEA:18321]
  L-valine + 2-oxoglutarate = 3-methyl-2-oxobutanoate + L-glutamate [RHEA:24813]
  L-isoleucine + 2-oxoglutarate = (S)-3-methyl-2-oxopentanoate + L-glutamate [RHEA:24801]

Pathway: L-valine biosynthesis (amino-acid biosynthesis) in Cohaesibacter marisflavi.
